beta-Lactam resistance - Thermus aquaticus
KEGG pathway taq01501
Organism: Thermus aquaticus (Prokaryotes > Bacteria > Deinococcota > Thermus)
Genes are placed on KEGG's reference pathway by orthology. The organism may not use every step.
Class: Human Diseases > Drug resistance: antimicrobial

[Interactions and regulation (reference wiring, genes placed by orthology)]
beta-Lactam antibiotics inhibits TO73_1318 [mrdA], TO73_1223 [ftsI] and the complex of TO73_0672 [acrB] + TO73_0673 [acrA] + TO73_0675 [tolC].

[Genes]
TO73_0673: hypothetical protein [K03585]
TO73_0672: acriflavin resistance protein [K18138]
TO73_0675: outer membrane protein TolC, putative [K12340]
TO73_1318: Cell division protein FtsI (Peptidoglycan synthetase) [K05515; EC 3.4.16.4]
TO73_1223: cell division protein FtsI (peptidoglycan synthetase) [K03587; EC 3.4.16.4]
